# Protein biosynthesis > organellar translation machinery > mitochondrial ribosome biogenesis > large ribosomal subunit proteome > component *(uL1m)

Organism: Solanum tuberosum
Source: MapMan bin assignment (Mercator4 v7, UniTato)

Genes assigned to this bin (1):
- Soltu.DM.12G029810

Identifier: 17.6.1.2.1
Parent bin: Protein biosynthesis > organellar translation machinery > mitochondrial ribosome biogenesis > large ribosomal subunit proteome
